Pathway: Other glycan degradation - Cohnella herbarum
KEGG pathway cheb00511
Organism: Cohnella herbarum (Prokaryotes > Bacteria > Bacilli > Cohnella)
Derived from the reference map by orthology, which does not show that the pathway is active here.
Class: Metabolism > Glycan biosynthesis and metabolism

[Genes]
HH215_02910: DUF4981 domain-containing protein [K01190; EC 3.2.1.23]
HH215_27060: alpha-mannosidase [K01191; EC 3.2.1.24]
HH215_30230: alpha-mannosidase [K01191; EC 3.2.1.24]
HH215_18405: hypothetical protein [K01192; EC 3.2.1.25]
HH215_32290: glycoside hydrolase family 2 protein [K01192; EC 3.2.1.25]
HH215_17950: glycoside hydrolase family 30 protein [K01201; EC 3.2.1.45]
HH215_16655: alpha-L-fucosidase [K01206; EC 3.2.1.51]
HH215_21070: alpha-L-fucosidase [K01206; EC 3.2.1.51]
HH215_21740: alpha-L-fucosidase [K01206; EC 3.2.1.51]
HH215_28000: alpha-L-fucosidase [K01206; EC 3.2.1.51]
HH215_29345: alpha-L-fucosidase [K01206; EC 3.2.1.51]
HH215_30705: alpha-L-fucosidase [K01206; EC 3.2.1.51]
HH215_30725: alpha-L-fucosidase [K01206; EC 3.2.1.51]
HH215_25060: beta-N-acetylhexosaminidase [K12373; EC 3.2.1.52]
HH215_01425: glycoside hydrolase family 95 protein [K15923; EC 3.2.1.51]
HH215_13185: glycoside hydrolase family 95 protein [K15923; EC 3.2.1.51]
HH215_30330: glycoside hydrolase family 95 protein [K15923; EC 3.2.1.51]
HH215_30715: glycoside hydrolase family 95 protein [K15923; EC 3.2.1.51]
HH215_32610: glycoside hydrolase family 95 protein [K15923; EC 3.2.1.51]
